Organism: Paracandidimonas soli. Proteins placed by automatic annotation (unreviewed entries).

Sub-pathway: XMP from IMP
Step 1 of 1: IMP dehydrogenase (EC 1.1.1.205). Genes: guaB (EV686_102302, A0A4R3VDB5)
  IMP + NAD(+) + H2O = XMP + NADH + H(+) [RHEA:11708]

Pathway: XMP biosynthesis via de novo pathway (purine metabolism) in Paracandidimonas soli.
